A KEGG organism pathway
Organism: Candidatus Syntrophocurvum alkaliphilum (Prokaryotes > Bacteria > Clostridia > Syntrophocurvum)
Derived from the reference map by orthology, which does not show that the pathway is active here.

Reaction sequence 1 (genes listed for only part of it):
1. Pyruvate => (R)-2-Methylmalate. Reaction R07399. No gene is listed for this step.
2. (R)-2-Methylmalate <=> 2-Methylmaleate. (R)-2-Methylmalate <=> 2-Methylmaleate + H2O (R03896, EC 4.2.1.35). Catalysed by 3-isopropylmalate/(R)-2-methylmalate dehydratase large subunit: SYNTR_0239, SYNTR_2252; 3-isopropylmalate/(R)-2-methylmalate dehydratase small subunit: SYNTR_0240, SYNTR_2253.
3. 2-Methylmaleate <=> D-erythro-3-Methylmalate. 2-Methylmaleate + H2O <=> D-erythro-3-Methylmalate (R03898, EC 4.2.1.35). Catalysed by 3-isopropylmalate/(R)-2-methylmalate dehydratase large subunit: SYNTR_0239, SYNTR_2252; 3-isopropylmalate/(R)-2-methylmalate dehydratase small subunit: SYNTR_0240, SYNTR_2253.
4. D-erythro-3-Methylmalate <=> 2-Oxobutanoate. 2-Oxobutanoate + CO2 + NADH + H+ <=> D-erythro-3-Methylmalate + NAD+ (R00994, EC 1.1.1.85). Catalysed by 3-isopropylmalate dehydrogenase: SYNTR_2254.

Further reactions:
  Pyruvate => (S)-2-Acetolactate. (S)-2-Acetolactate + CO2 <=> 2 Pyruvate (R00226, EC 2.2.1.6). Catalysed by acetolactate synthase I/II/III large subunit: SYNTR_2248; acetolactate synthase I/III small subunit: SYNTR_2249.

This pathway is C5-Branched dibasic acid metabolism - Candidatus Syntrophocurvum alkaliphilum.
KEGG pathway salq00660
Class: Metabolism > Carbohydrate metabolism
